tRNA modification in Rugosibacter aromaticivorans Ca6

Genome GCF_000934545.1 (Betaproteobacteria); 40 of 67 orthologous groups present.

- DusA, tRNA-dihydrouridine synthase (COG0042; EC 1.3.1.91): PG1C_RS02135 (WP_202635800.1, 336 aa)
  (1) 5,6-dihydrouridine(20) in tRNA + NADP(+) = uridine(20) in tRNA + NADPH + H(+). (2) 5,6-dihydrouridine(20) in tRNA + NAD(+) = uridine(20) in tRNA + NADH + H(+)
- MiaA, tRNA A37 N6-isopentenylltransferase MiaA (COG0324; EC 2.5.1.75): PG1C_RS07425 (WP_202634199.1, 316 aa)
  adenosine(37) in tRNA + dimethylallyl diphosphate = N(6)-dimethylallyladenosine(37) in tRNA + diphosphate
- MiaB, tRNA A37 methylthiotransferase MiaB (COG0621; EC 2.8.4.3): PG1C_RS04010 (WP_202636126.1, 441 aa), PG1C_RS09820 (WP_202634615.1, 446 aa)
  N(6)-dimethylallyladenosine(37) in tRNA + (sulfur carrier)-SH + AH2 + 2 S-adenosyl-L-methionine = 2-methylsulfanyl-N(6)-dimethylallyladenosine(37) in tRNA + (sulfur carrier)-H + 5'-deoxyadenosine + L-methionine + A + S-adenosyl-L-homocysteine + 2 H(+)
- TsaB, tRNA A37 threonylcarbamoyladenosine modification protein TsaB (COG1214): PG1C_RS06820 (WP_202636709.1, 229 aa)
- TsaC, tRNA A37 threonylcarbamoyladenosine synthetase subunit TsaC/SUA5/YrdC (COG0009; EC 2.7.7.87): PG1C_RS02105 (WP_202635794.1, 334 aa), PG1C_RS11750 (WP_202634943.1, 208 aa)
  L-threonine + hydrogencarbonate + ATP = L-threonylcarbamoyladenylate + diphosphate + H2O
- TsaD, tRNA A37 threonylcarbamoyltransferase TsaD (COG0533; EC 2.3.1.234): PG1C_RS13555 (WP_202635256.1, 357 aa)
  L-threonylcarbamoyladenylate + adenosine(37) in tRNA = N(6)-L-threonylcarbamoyladenosine(37) in tRNA + AMP + H(+)
- TsaE, tRNA A37 threonylcarbamoyladenosine biosynthesis protein TsaE (COG0802): PG1C_RS13735 (WP_237218216.1, 187 aa)
- TcdA, tRNA A37 threonylcarbamoyladenosine dehydratase (COG1179): PG1C_RS14285 (WP_202635382.1, 292 aa)
- TrmB, tRNA G46 N7-methylase TrmB (COG0220; EC 2.1.1.33): PG1C_RS03425 (WP_202636023.1, 240 aa)
  guanosine(46) in tRNA + S-adenosyl-L-methionine = N(7)-methylguanosine(46) in tRNA + S-adenosyl-L-homocysteine
- TrmD, tRNA G37 N-methylase TrmD (COG0336; EC 2.1.1.228): PG1C_RS03915 (WP_284431790.1, 247 aa)
  guanosine(37) in tRNA + S-adenosyl-L-methionine = N(1)-methylguanosine(37) in tRNA + S-adenosyl-L-homocysteine + H(+)
- MnmA, tRNA U34 2-thiouridine synthase MnmA/TrmU, contains the PP-loop ATPase domain (COG0482; EC 2.8.1.13): PG1C_RS13715 (WP_237218214.1, 369 aa)
  S-sulfanyl-L-cysteinyl-[protein] + uridine(34) in tRNA + AH2 + ATP = 2-thiouridine(34) in tRNA + L-cysteinyl-[protein] + A + AMP + diphosphate + H(+)
- MnmC, tRNA U34 5-methylaminomethyl-2-thiouridine-forming methyltransferase MnmC (COG4121; EC 2.1.1.61): PG1C_RS07555 (WP_202634223.1, 652 aa)
  5-aminomethyl-2-thiouridine(34) in tRNA + S-adenosyl-L-methionine = 5-methylaminomethyl-2-thiouridine(34) in tRNA + S-adenosyl-L-homocysteine + H(+)
- MnmE, tRNA U34 5-carboxymethylaminomethyl modifying GTPase MnmE/TrmE (COG0486): PG1C_RS14495 (WP_202635418.1, 449 aa)
- MnmG, tRNA U34 5-carboxymethylaminomethyl modifying enzyme MnmG/GidA (COG0445): PG1C_RS14490 (WP_202635417.1, 625 aa)
- PcnB, tRNA nucleotidyltransferase/poly(A) polymerase (COG0617; EC 2.7.7.72): PG1C_RS01135 (WP_202636864.1, 444 aa), PG1C_RS10160 (WP_202634672.1, 458 aa)
  a tRNA precursor + 2 CTP + ATP = a tRNA with a 3' CCA end + 3 diphosphate
- QueA, S-adenosylmethionine:tRNA-ribosyltransferase-isomerase (queuine synthetase) (COG0809; EC 2.4.99.17): PG1C_RS12115 (WP_202635009.1, 343 aa)
  7-aminomethyl-7-carbaguanosine(34) in tRNA + S-adenosyl-L-methionine = epoxyqueuosine(34) in tRNA + adenine + L-methionine + 2 H(+)
- QueC, 7-cyano-7-deazaguanine synthase (queuosine biosynthesis) (COG0603; EC 6.3.4.20): PG1C_RS04015 (WP_202636127.1, 227 aa)
  7-carboxy-7-carbaguanine + NH4(+) + 2 ATP = 7-cyano-7-carbaguanine + 2 AMP + 2 diphosphate + 2 H(+)
- QueD, 6-pyruvoyl-tetrahydropterin synthase (COG0720; EC 4.1.2.50): PG1C_RS03755 (WP_202636078.1, 152 aa)
  7,8-dihydroneopterin 3'-triphosphate + H2O = 6-carboxy-5,6,7,8-tetrahydropterin + triphosphate + acetaldehyde + 2 H(+)
- QueE, 7-carboxy-7-deazaguanine synthase NrdG/QueE (COG0602; EC:4.3.99.3): PG1C_RS02330 (WP_202635834.1, 227 aa)
  6-carboxy-5,6,7,8-tetrahydropterin + H(+) = 7-carboxy-7-carbaguanine + NH4(+)
- QueFC, NADPH-dependent 7-cyano-7-deazaguanine reductase QueF, C-terminal domain (COG0780; EC 1.7.1.13): PG1C_RS04590 (WP_202636223.1, 148 aa)
  7-aminomethyl-7-carbaguanine + 2 NADP(+) = 7-cyano-7-carbaguanine + 2 NADPH + 3 H(+)
- QueG, Epoxyqueuosine reductase QueG (queuosine biosynthesis) (COG1600; EC 1.17.99.6): PG1C_RS13730 (WP_237218215.1, 355 aa)
  epoxyqueuosine(34) in tRNA + AH2 = queuosine(34) in tRNA + A + H2O
- SelU, tRNA 2-selenouridine synthase SelU, contains rhodanese domain (COG2603; EC 2.5.1.-): PG1C_RS06395 (WP_202636560.1, 358 aa)
- SpoU, tRNA G18 (ribose-2'-O)-methylase SpoU (COG0566; EC 2.1.1.34): PG1C_RS06790 (WP_202636701.1, 260 aa), PG1C_RS07380 (WP_202634190.1, 248 aa)
  guanosine(18) in tRNA + S-adenosyl-L-methionine = 2'-O-methylguanosine(18) in tRNA + S-adenosyl-L-homocysteine + H(+)
- TadA, tRNA(Arg) A34 adenosine deaminase TadA (COG0590; EC 3.5.4.33): PG1C_RS07675 (WP_202634245.1, 154 aa)
  adenosine(34) in tRNA + H2O + H(+) = inosine(34) in tRNA + NH4(+)
- RluF, tRNA(Tyr)-35 pseudouridylate synthase RluF (COG1187): PG1C_RS05785 (WP_237218304.1, 244 aa), PG1C_RS08645 (WP_202634416.1, 192 aa), PG1C_RS11725 (WP_284431762.1, 271 aa)
- Tgt, Queuine/archaeosine tRNA-ribosyltransferase (COG0343; EC 2.4.2.29): PG1C_RS12110 (WP_202635008.1, 370 aa)
  7-aminomethyl-7-carbaguanine + guanosine(34) in tRNA = 7-aminomethyl-7-carbaguanosine(34) in tRNA + guanine
- TilS, tRNA(Ile)-lysidine synthase TilS/MesJ or tRNA-C32 2-thiocytidine synthase TtcA (COG0037; EC 6.3.4.19;EC 2.8.1.-): PG1C_RS12200 (WP_202635025.1, 322 aa), PG1C_RS14275 (WP_202635380.1, 302 aa)
  cytidine(34) in tRNA(Ile2) + L-lysine + ATP = lysidine(34) in tRNA(Ile2) + AMP + diphosphate + H(+)
- Trm4, tRNA-C34 or C48 C5-methylase Trm4/Trm9 (COG0144; EC:2.1.1.229;EC 2.1.1.-): PG1C_RS07395 (WP_202634193.1, 474 aa), PG1C_RS14370 (WP_202635396.1, 434 aa)
  5-(carboxymethyl)uridine(34) in tRNA + S-adenosyl-L-methionine = 5-(2-methoxy-2-oxoethyl)uridine(34) in tRNA + S-adenosyl-L-homocysteine
- Trm7, tRNA-C32/G34 (ribose-2'-O)-methylase Trm7 (COG0293; EC 2.1.1.205): PG1C_RS08535 (WP_202636990.1, 205 aa)
  cytidine(32)/guanosine(34) in tRNA + 2 S-adenosyl-L-methionine = 2'-O-methylcytidine(32)/2'-O-methylguanosine(34) in tRNA + 2 S-adenosyl-L-homocysteine + 2 H(+)
- TrmA, tRNA/tmRNA/rRNA uracil-C5-methylase, TrmA/RlmC/RlmD family (COG2265; EC 2.1.1.35;EC 2.1.1.189;EC 2.1.1.190): PG1C_RS03695 (WP_202636068.1, 432 aa)
  uridine(54) in tRNA + S-adenosyl-L-methionine = 5-methyluridine(54) in tRNA + S-adenosyl-L-homocysteine + H(+); uridine(747) in 23S rRNA + S-adenosyl-L-methionine = 5-methyluridine(747) in 23S rRNA + S-adenosyl-L-homocysteine + H(+); uridine(1939) in 23S rRNA + S-adenosyl-L-methionine = 5-methyluridine(1939) in 23S rRNA + S-adenosyl-L-homocysteine + H(+)
- TrmJ, tRNA-C32,U32 (ribose-2'-O)-methylase TrmJ or a related methyltransferase (COG0565; EC 2.1.1.200): PG1C_RS03180 (WP_202635982.1, 247 aa)
  (1) cytidine(32) in tRNA + S-adenosyl-L-methionine = 2'-O-methylcytidine(32) in tRNA + S-adenosyl-L-homocysteine + H(+). (2) uridine(32) in tRNA + S-adenosyl-L-methionine = 2'-O-methyluridine(32) in tRNA + S-adenosyl-L-homocysteine + H(+)
- Dcm, tRNA-C38 C5-methylase DNMT2/TRDMT1 (COG0270; EC 2.1.1.204): PG1C_RS02875 (WP_202635928.1, 513 aa), PG1C_RS14810 (WP_269464916.1, 622 aa)
  cytidine(38) in tRNA + S-adenosyl-L-methionine = 5-methylcytidine(38) in tRNA + S-adenosyl-L-homocysteine + H(+)
- CmoB, tRNA-U34 carboxymethyltransferase CmoB (COG0500; EC 2.5.1.-): PG1C_RS08350 (WP_202634366.1, 219 aa)
- CmoM, tRNA-U34 5-carboxymethoxyuridine methylase CmoM (COG2227; EC:2.1.1.-): PG1C_RS08890 (WP_202634456.1, 235 aa), PG1C_RS10415 (WP_202634715.1, 241 aa), PG1C_RS11190 (WP_202634845.1, 254 aa), PG1C_RS14665 (WP_237218173.1, 217 aa)
- TapT, tRNA-U47 aminocarboxypropyltransferase TapT (COG1187; EC:2.5.1.25): PG1C_RS05785 (WP_237218304.1, 244 aa), PG1C_RS08645 (WP_202634416.1, 192 aa), PG1C_RS11725 (WP_284431762.1, 271 aa)
  a uridine in tRNA + S-adenosyl-L-methionine = a 3-[(3S)-3-amino-3-carboxypropyl]uridine in tRNA + S-methyl-5'-thioadenosine + H(+)
- TrmL, tRNA(Leu) C34 or U34 (ribose-2'-O)-methylase TrmL, contains SPOUT domain (COG0219; EC 2.1.1.207): PG1C_RS01830 (WP_202636877.1, 165 aa)
  (1) cytidine(34) in tRNA + S-adenosyl-L-methionine = 2'-O-methylcytidine(34) in tRNA + S-adenosyl-L-homocysteine + H(+). (2) 5-carboxymethylaminomethyluridine(34) in tRNA(Leu) + S-adenosyl-L-methionine = 5-carboxymethylaminomethyl-2'-O-methyluridine(34) in tRNA(Leu) + S-adenosyl-L-homocysteine + H(+)
- Trm14, tRNA-G6 N2-methylase Trm14 (COG0116; EC 2.1.1.256): PG1C_RS13475 (WP_202635244.1, 393 aa)
  guanosine(6) in tRNA + S-adenosyl-L-methionine = N(2)-methylguanosine(6) in tRNA + S-adenosyl-L-homocysteine + H(+)
- TruA, tRNA-U38,U39,U40 pseudouridine synthase TruA (COG0101; EC 5.4.99.12): PG1C_RS05585 (WP_202636412.1, 273 aa)
  uridine(38/39/40) in tRNA = pseudouridine(38/39/40) in tRNA
- TruB, tRNA-U55 pseudouridine synthase TruB (COG0130; EC 5.4.99.25): PG1C_RS11700 (WP_202634935.1, 303 aa)
  uridine(55) in tRNA = pseudouridine(55) in tRNA
- Tyw1, Wyosine [tRNA(Phe)-imidazoG37] synthetase (COG0731; EC 4.1.3.44): PG1C_RS03750 (WP_202636077.1, 286 aa)
  N(1)-methylguanosine(37) in tRNA(Phe) + pyruvate + S-adenosyl-L-methionine = 4-demethylwyosine(37) in tRNA(Phe) + 5'-deoxyadenosine + L-methionine + CO2 + H2O
Not found in this genome: MiaE (COG4445), Bud32 (COG3642), Pcc1 (COG2892), Trm11 (COG1041), CCA1 (COG1746), Cgi121 (COG1617), Gcd14 (COG2519), Pus10 (COG1258), SEN2 (COG1676), Tan1 (COG1818), Thg1 (COG4021), TiaS (COG1571), TmcA (COG1444), TmcAL (COG1323), Trl1 (COG5324), Trm5 (COG2520), TrmFO (COG1206), TrmK (COG2384), TrmN6 (COG4123), TrmO (COG1720), TrmR (COG4122), TrmY (COG1901), Trm1 (COG1867), Trm10 (COG2419), TruD (COG0585), Tyw3 (COG1590),  (COG2117)
